UMP biosynthesis via de novo pathway in Amycolatopsis lurida NRRL 2430

Class: Pyrimidine metabolism. Proteins placed by automatic annotation (unreviewed entries).

Sub-pathway: (S)-dihydroorotate from bicarbonate
Step 1 of 3: carbamoyl-phosphate synthase (glutamine-hydrolyzing) (EC 6.3.5.5); glutaminase (EC 3.5.1.2). Genes: carA (BB31_16415, A0A2P2FTR2)
  hydrogencarbonate + L-glutamine + 2 ATP + H2O = carbamoyl phosphate + L-glutamate + 2 ADP + phosphate + 2 H(+) [RHEA:18633]
  L-glutamine + H2O = L-glutamate + NH4(+) [RHEA:15889]
Step 1 of 3: carbamoyl-phosphate synthase (glutamine-hydrolyzing) (EC 6.3.5.5); carbamoyl-phosphate synthase (ammonia) (EC 6.3.4.16). Genes: carB (BB31_16420, A0A2P2FTN0)
  hydrogencarbonate + L-glutamine + 2 ATP + H2O = carbamoyl phosphate + L-glutamate + 2 ADP + phosphate + 2 H(+) [RHEA:18633]
  hydrogencarbonate + NH4(+) + 2 ATP = carbamoyl phosphate + 2 ADP + phosphate + 2 H(+) [RHEA:18029]
Step 2 of 3: aspartate carbamoyltransferase (EC 2.1.3.2). Genes: pyrB (BB31_16400, A0A2P2FTN6)
  carbamoyl phosphate + L-aspartate = N-carbamoyl-L-aspartate + phosphate + H(+) [RHEA:20013]
Step 3 of 3: dihydroorotase (EC 3.5.2.3). Genes: pyrC (BB31_16405, A0A2P2FTM7)
  (S)-dihydroorotate + H2O = N-carbamoyl-L-aspartate + H(+) [RHEA:24296]

Sub-pathway: orotate from (S)-dihydroorotate (quinone route)
Step 1 of 1: dihydroorotate dehydrogenase (quinone) (EC 1.3.5.2). Genes: pyrD (BB31_17570, A0A2P2FTF2)
  (S)-dihydroorotate + a quinone = orotate + a quinol [RHEA:30187]

Sub-pathway: UMP from orotate
Step 1 of 2: orotate phosphoribosyltransferase (EC 2.4.2.10). Genes: pyrE (BB31_18160, A0A2P2FSR1)
  orotidine 5'-phosphate + diphosphate = orotate + 5-phospho-alpha-D-ribose 1-diphosphate [RHEA:10380]
Step 2 of 2: orotidine-5'-phosphate decarboxylase (EC 4.1.1.23). Genes: BB31_16425 (A0A2P2FTM5)
  orotidine 5'-phosphate + H(+) = UMP + CO2 [RHEA:11596]
